Pathway: Carbon fixation pathways in prokaryotes - Bacteriovorax stolpii
KEGG pathway bsto00720
Organism: Bacteriovorax stolpii (Prokaryotes > Bacteria > Bdellovibrionota > Bacteriovorax)
The steps and any description are KEGG's general ones. This genome's genes are matched to them by orthology.
Class: Metabolism > Energy metabolism

## Reactions
  Acetyl-CoA => Malonyl-CoA. ATP + Acetyl-CoA + HCO3- <=> ADP + Orthophosphate + Malonyl-CoA (R00742, EC 6.4.1.2). Catalysed by acetyl-CoA carboxylase, biotin carboxylase subunit: C0V70_17925.
  (S)-Methylmalonyl-CoA => (R)-Methylmalonyl-CoA. (R)-Methylmalonyl-CoA <=> (S)-Methylmalonyl-CoA (R02765, EC 5.1.99.1). Catalysed by methylmalonyl-CoA/ethylmalonyl-CoA epimerase: mce (C0V70_11655).
  (R)-Methylmalonyl-CoA <=> Succinyl-CoA (R00833, EC 5.4.99.2). Catalysed by methylmalonyl-CoA mutase: C0V70_17905.
  Succinate <=> Fumarate. Quinone + Succinate <=> Hydroquinone + Fumarate (R02164, EC 1.3.5.1). Catalysed by succinate dehydrogenase flavoprotein subunit: sdhA (C0V70_02825), sdhA (C0V70_07850); succinate dehydrogenase iron-sulfur subunit: C0V70_02830, C0V70_07845; succinate dehydrogenase cytochrome b subunit: C0V70_02820, C0V70_07855.
  Acetoacetyl-CoA => Acetyl-CoA. 2 Acetyl-CoA <=> CoA + Acetoacetyl-CoA (R00238, EC 2.3.1.9). Catalysed by acetyl-CoA C-acetyltransferase: C0V70_12325, C0V70_14635.
  Pyruvate => Phosphoenolpyruvate. ATP + Pyruvate + Orthophosphate <=> AMP + Phosphoenolpyruvate + Diphosphate (R00206, EC 2.7.9.1). Catalysed by pyruvate, orthophosphate dikinase: C0V70_02305.
  Oxaloacetate => (S)-Malate. (S)-Malate + NAD+ <=> Oxaloacetate + NADH + H+ (R00342, EC 1.1.1.37). Catalysed by malate dehydrogenase: C0V70_08480.
  Succinate => Succinyl-CoA. ATP + Succinate + CoA <=> ADP + Orthophosphate + Succinyl-CoA (R00405, EC 6.2.1.5). Catalysed by succinyl-CoA synthetase alpha subunit: C0V70_07940; succinyl-CoA synthetase beta subunit: C0V70_07935.
  2-Oxoglutarate => Isocitrate. Isocitrate + NADP+ <=> 2-Oxoglutarate + CO2 + NADPH + H+ (R00267, EC 1.1.1.42). Catalysed by isocitrate dehydrogenase: C0V70_03330.
  Isocitrate => cis-Aconitate. Isocitrate <=> cis-Aconitate + H2O (R01900, EC 4.2.1.3). Catalysed by aconitate hydratase A / 2-methylisocitrate dehydratase: acnA (C0V70_13000).
  cis-Aconitate => Citrate. Citrate <=> cis-Aconitate + H2O (R01325, EC 4.2.1.3). Catalysed by aconitate hydratase A / 2-methylisocitrate dehydratase: acnA.
  10-Formyltetrahydrofolate => 5,10-Methenyltetrahydrofolate. 5,10-Methenyltetrahydrofolate + H2O <=> 10-Formyltetrahydrofolate + H+ (R01655, EC 3.5.4.9). Catalysed by methylenetetrahydrofolate dehydrogenase (NADP+) / methenyltetrahydrofolate cyclohydrolase: C0V70_18275.
  5,10-Methenyltetrahydrofolate => 5,10-Methylenetetrahydrofolate. 5,10-Methylenetetrahydrofolate + NADP+ <=> 5,10-Methenyltetrahydrofolate + NADPH (R01220, EC 1.5.1.5). Catalysed by methylenetetrahydrofolate dehydrogenase (NADP+) / methenyltetrahydrofolate cyclohydrolase: C0V70_18275.
  5,10-Methylenetetrahydrofolate => 5-Methyltetrahydrofolate. 5-Methyltetrahydrofolate + NAD+ <=> 5,10-Methylenetetrahydrofolate + NADH + H+ (R07168, EC 1.5.1.54). Catalysed by methylenetetrahydrofolate reductase (NADH): C0V70_01545.
  Acetate => Acetyl-CoA. ATP + Acetate + CoA <=> AMP + Diphosphate + Acetyl-CoA (R00235, EC 6.2.1.1). Catalysed by acetyl-CoA synthetase: acs (C0V70_08160).
